# Cell cycle > regulation > cyclin-dependent kinase complex > CDKC catalytic component

Organism: Arabidopsis thaliana
Source: MapMan bin assignment (Mercator4 X4, Ensembl Plants 39)

Genes assigned to this bin (1):
- CDKC2 (cyclin dependent kinase group C2)

Identifier: 13.1.2.3
Parent bin: Cell cycle > regulation > cyclin-dependent kinase complex
